A KEGG organism pathway
Organism: Prosthecochloris sp. GSB1 (Prokaryotes > Bacteria > Chlorobiota > Prosthecochloris)
Derived from the reference map by orthology, which does not show that the pathway is active here.

Reaction sequence 1:
(1) D-Glucose 1-phosphate => dTDP-glucose. dTTP + D-Glucose 1-phosphate <=> Diphosphate + dTDP-glucose (R02328, EC 2.7.7.24). Catalysed by glucose-1-phosphate thymidylyltransferase: rfbA (CHL67_02605), CHL67_07295.
(2) dTDP-glucose => dTDP-4-oxo-6-deoxy-D-glucose. dTDP-glucose <=> dTDP-4-oxo-6-deoxy-D-glucose + H2O (R06513, EC 4.2.1.46). Catalysed by dTDP-glucose 4,6-dehydratase: rfbB (CHL67_02655).
(3) dTDP-4-oxo-6-deoxy-D-glucose <=> dTDP-4-dehydro-beta-L-rhamnose (R06514, EC 5.1.3.13). Catalysed by dTDP-4-dehydrorhamnose 3,5-epimerase: rfbC (CHL67_02635).
(4) dTDP-4-dehydro-beta-L-rhamnose => dTDP-L-rhamnose. dTDP-L-rhamnose + NADP+ <=> dTDP-4-dehydro-beta-L-rhamnose + NADPH + H+ (R02777, EC 1.1.1.133). Catalysed by dTDP-4-dehydrorhamnose reductase: rfbD (CHL67_02640), rfbD (CHL67_02645).

Name of this pathway: Polyketide sugar unit biosynthesis - Prosthecochloris sp. GSB1
KEGG pathway pros00523
Class: Metabolism > Metabolism of terpenoids and polyketides

Modules complete in this genome:
  dTDP-L-Rha biosynthesis, Glc-1P => dTDP-L-Rha (M00793)
